One subsystem of EMBL GEMs Rhodobacter vinaykumarii DSM 18714, a genome-scale metabolic model of Rhodobacter vinaykumarii DSM 18714: 3 reactions and 4 genes.
The model file names no subsystems; reactions are grouped by the subsystem or pathway that their identifiers have in BiGG, VMH, KEGG or MetaCyc, so a group may be only a fragment of its pathway.

1. Acyl-CoA dehydrogenase (butanoyl-CoA), EC 1.3.99.2
   Crotonoyl-CoA + H+ + NADH -> Butanoyl-CoA + NAD+  (cytosol)
   Genes: WP_076363989.1 or WP_076367026.1

2. Acyl-CoA dehydrogenase (hexanoyl-CoA), EC 1.3.1.44
   H+ + Trans-Hex-2-enoyl-CoA + NADH -> Hexanoyl-CoA (n-C6:0CoA) + NAD+  (cytosol)
   Genes: WP_076363989.1 or WP_076367026.1

3. Fatty acid  CoA ligase  tetradecanoate
   ATP + CoA + Tetradecanoate (n-C14:0) -> AMP + Diphosphate + Tetradecanoyl-CoA (n-C14:0CoA)  (cytosol)
   Genes: WP_076363231.1 or WP_076364515.1

Genes: WP_076363989.1, WP_076367026.1, WP_076363231.1, WP_076364515.1

Subsystem: Fatty Acid Degradation